L-phenylalanine biosynthesis in Centipeda periodontii DSM 2778

Class: Amino-acid biosynthesis. Proteins placed by automatic annotation (unreviewed entries).

Sub-pathway: phenylpyruvate from prephenate
Step 1 of 1: prephenate dehydratase (EC 4.2.1.51). Genes: pheA (HMPREF9081_2566, F5RQP4)
  prephenate + H(+) = 3-phenylpyruvate + CO2 + H2O [RHEA:21648]
